Coenzyme metabolism > tetrahydrofolate synthesis > pterin synthesis > GTP-cyclohydrolase I
Chondrus crispus, MapMan bin assignment (Mercator4 X4, Ensembl Plants 39)

Identifier: 7.5.2.1
Parent bin: Coenzyme metabolism > tetrahydrofolate synthesis > pterin synthesis

Genes assigned to this bin (1):
- CHC_T00001932001 (hypothetical protein)
